Target: CDH2
Organism: Homo sapiens
Evidence: text mining, prediction, high-throughput screens or automatic expansion of pathway diagrams; not curated as such by hand
Identifier: P19022
Protein name: Cadherin-2

Text-mined or predicted regulation:
- GDNF (Glial cell line-derived neurotrophic factor) acts on CDH2 [REACH, Sparser; PMID 24254198]
- PAX6 (Paired box protein Pax-6) induces transcription of CDH2 [ExTRI, GEREDB, ReMap, DoRothEA confidence D; PMID 19666824, 20556827]
- RBPJ (Recombining binding protein suppressor of hairless) induces transcription of CDH2 [ExTRI, TFactS, DoRothEA confidence D; PMID 16618740, 21397841]
- GATA3 (Trans-acting T-cell-specific transcription factor GATA-3) induces transcription of CDH2 [IntAct, DoRothEA confidence D; PMID 26028330]
- MSX1 (Homeobox protein MSX-1) induces transcription of CDH2 [GEREDB; PMID 19843154]
- MYC (Myc proto-oncogene protein) represses transcription of CDH2 [GEREDB; PMID 15545632]
- NFKB1 complex induces transcription of CDH2 [ExTRI; PMID 16132038]
- NFKB1+NFKB2 complex induces transcription of CDH2 [ExTRI; PMID 16132038]
- NFKB1+REL complex induces transcription of CDH2 [ExTRI; PMID 16132038]
- NFKB1+RELA complex induces transcription of CDH2 [ExTRI; PMID 16132038]
- NFKB1+RELB complex induces transcription of CDH2 [ExTRI; PMID 16132038]
- NFKB2 complex induces transcription of CDH2 [ExTRI; PMID 16132038]
- NFKB2+REL complex induces transcription of CDH2 [ExTRI; PMID 16132038]
- NFKB2+RELA complex induces transcription of CDH2 [ExTRI; PMID 16132038]
- NFKB2+RELB complex induces transcription of CDH2 [ExTRI; PMID 16132038]
- OVOL1 (Putative transcription factor Ovo-like 1) induces transcription of CDH2 [ExTRI; PMID 20463035]
- PRDM14 (PR domain zinc finger protein 14) regulates transcription of CDH2 [PAZAR, DoRothEA confidence D; PMID 20953172]
- REL complex induces transcription of CDH2 [ExTRI; PMID 16132038]
- RELA complex induces transcription of CDH2 [ExTRI; PMID 16132038]
- RELA+RELB complex induces transcription of CDH2 [ExTRI; PMID 16132038]
- RELB complex induces transcription of CDH2 [ExTRI; PMID 16132038]
- REL+RELA complex induces transcription of CDH2 [ExTRI; PMID 16132038]
- REL+RELB complex induces transcription of CDH2 [ExTRI; PMID 16132038]
- SMAD7 (SMAD family member 7) represses transcription of CDH2 [GEREDB; PMID 16333029]
- STAT3 (Signal transducer and activator of transcription 3) induces transcription of CDH2 [GEREDB; PMID 19088723]
- WT1 (Wilms tumor protein) induces transcription of CDH2 [ExTRI; PMID 23469079]
- ZNF77 (Zinc finger protein 77) induces transcription of CDH2 [ExTRI; PMID 16675571]
- Transcription factors without a cited paper, each regulates transcription of CDH2: CEBPA, CTCF, EGR1, FOXA1, GATA2, HNF4A, STAT1, TAL1, TFAP2C [PAZAR, DoRothEA confidence D]; ELF3, EOMES, FOSL2, FOXA2, HOXA9, KLF9, LHX2, MAFK, MYBL2, NANOG, NFIC, ONECUT1, OTX2, PBX3, PDX1, POU4F2, POU5F1, RUNX2, SIX2, TCF12, TEAD1, TEAD4, XBP1, ZNF175 [ReMap, DoRothEA confidence D]; EP300 [ENCODE-distal]; SOX2 [ARACNe-GTEx, PAZAR, ReMap, DoRothEA confidence B]
- Phosphorylation at Tyr860 by GDNF [REACH, Sparser; PMID 24254198]